Subunit: PRC1
Organism: Homo sapiens

Predicted complexes listed under this subunit:
1. GTPBP1, PRC1 [hu.MAP2]
2. PRC1, HSF2BP [hu.MAP3]
3. PRC1, LTBR, CCDC121, TCHP [hu.MAP3]